Pentose phosphate pathway in Urocynchramus pylzowi

Class: Carbohydrate degradation. Proteins placed by automatic annotation (unreviewed entries).

Sub-pathway: D-ribose 5-phosphate from D-ribulose 5-phosphate (non-oxidative stage)
Step 1 of 1: ribose-5-phosphate isomerase (EC 5.3.1.6). Genes: Rpia (UROPYL_R14058, A0A7K5SP48)
  aldehydo-D-ribose 5-phosphate = D-ribulose 5-phosphate [RHEA:14657]

Sub-pathway: D-glyceraldehyde 3-phosphate and beta-D-fructose 6-phosphate from D-ribose 5-phosphate and D-xylulose 5-phosphate (non-oxidative stage)
Step 2 of 3: transaldolase (EC 2.2.1.2). Genes: Taldo1 (UROPYL_R11680, A0A7K5SML9)
  D-sedoheptulose 7-phosphate + D-glyceraldehyde 3-phosphate = D-erythrose 4-phosphate + beta-D-fructose 6-phosphate [RHEA:17053]

Sub-pathway: D-ribulose 5-phosphate from D-glucose 6-phosphate (oxidative stage)
Step 3 of 3: phosphogluconate dehydrogenase (NADP(+)-dependent, decarboxylating) (EC 1.1.1.44). Genes: Pgd (UROPYL_R12004, A0A7K5SRY5)
  6-phospho-D-gluconate + NADP(+) = D-ribulose 5-phosphate + CO2 + NADPH [RHEA:10116]

Not placed at a step:
Other members. Genes: H6pd (UROPYL_R11999, A0A7K5SNX2)
